Pyrimidine biosynthesis in Pseudolabrys sp. FHR47

Genome GCF_005153485.1 (Alphaproteobacteria); 9 of 10 orthologous groups present.

- PyrB, Asparta (COG0540; Hte carbamoyltransferase, catalytic subunit): E8Q40_RS10475 (WP_137044405.1, 317 aa)
- AllB, Dihydroorotase (COG0044; EC 3.5.2.3): E8Q40_RS10470 (WP_137044403.1, 433 aa), E8Q40_RS15785 (WP_137045441.1, 475 aa), E8Q40_RS16425 (WP_137045559.1, 472 aa), E8Q40_RS16960 (WP_137045658.1, 445 aa)
  (S)-dihydroorotate + H2O = N-carbamoyl-L-aspartate + H(+)
- PyrD, Dihydroorotate dehydrogenase (COG0167; EC 1.3.5.2): E8Q40_RS05600 (WP_137043450.1, 349 aa), E8Q40_RS16550 (WP_137045583.1, 368 aa), E8Q40_RS20240 (WP_137046225.1, 363 aa)
  (S)-dihydroorotate + a quinone = orotate + a quinol
- PyrE, Orotate phosphoribosyltransferase (COG0461; EC 2.4.2.10): E8Q40_RS20660 (WP_137046295.1, 232 aa)
  orotidine 5'-phosphate + diphosphate = orotate + 5-phospho-alpha-D-ribose 1-diphosphate
- PyrF, Orotidine-5'-phosphate decarboxylase (COG0284; EC 4.1.1.23): E8Q40_RS01310 (WP_246663135.1, 217 aa)
  orotidine 5'-phosphate + H(+) = UMP + CO2
- Adk, Adenylate kinase (COG0563; EC 2.7.4.3): E8Q40_RS09780 (WP_137044195.1, 197 aa)
  AMP + ATP = 2 ADP
- PyrH, Uridylate kinase (COG0528; EC 2.7.4.22): E8Q40_RS11525 (WP_137044696.1, 237 aa)
  UMP + ATP = UDP + ADP
- Ndk, Nucleoside diphosphate kinase (COG0105; EC 2.7.4.6): E8Q40_RS13755 (WP_137045088.1, 140 aa)
  (1) a ribonucleoside 5'-diphosphate + ATP = a ribonucleoside 5'-triphosphate + ADP. (2) a 2'-deoxyribonucleoside 5'-diphosphate + ATP = a 2'-deoxyribonucleoside 5'-triphosphate + ADP
- PyrG, CTP synthase (UTP-ammonia lyase) (COG0504; EC 6.3.4.2): E8Q40_RS11710 (WP_137044731.1, 542 aa)
  UTP + L-glutamine + ATP + H2O = CTP + L-glutamate + ADP + phosphate + 2 H(+)
Not found in this genome: PyrC (COG0418)
